Phospholipid metabolism in Streptomyces azureus

Class: Lipid metabolism. Proteins placed by automatic annotation (unreviewed entries).

Member: CDP-diacylglycerol--glycerol-3-phosphate 1-phosphatidyltransferase (EC 2.7.8.5). Genes: SAZU_3721 (A0A0K8PLV4)
  a CDP-1,2-diacyl-sn-glycerol + sn-glycerol 3-phosphate = a 1,2-diacyl-sn-glycero-3-phospho-(1'-sn-glycero-3'-phosphate) + CMP + H(+) [RHEA:12593]
Other members. Genes: SAZU_2216 (A0A0K8PJA1)
